Pathway: Glyoxylate and dicarboxylate metabolism - Pelagibacterium flavum
KEGG pathway pem00630
Organism: Pelagibacterium flavum (Prokaryotes > Bacteria > Alphaproteobacteria > Pelagibacterium)
Genes are placed on KEGG's reference pathway by orthology. The organism may not use every step.
Class: Metabolism > Carbohydrate metabolism

## Glyoxylate cycle (module M00012, complete in this genome)
Step 1: Acetyl-CoA + Oxaloacetate <=> Citrate. Citrate + CoA <=> Acetyl-CoA + H2O + Oxaloacetate (R00351, EC 2.3.3.1). Catalysed by citrate synthase: gltA (OF122_11005).
Step 2: Citrate <=> cis-Aconitate. Citrate <=> cis-Aconitate + H2O (R01325, EC 4.2.1.3). Catalysed by aconitate hydratase: acnA (OF122_00735).
Step 3: cis-Aconitate <=> Isocitrate. Isocitrate <=> cis-Aconitate + H2O (R01900, EC 4.2.1.3). Catalysed by aconitate hydratase: acnA.
Step 4: Isocitrate => Glyoxylate. Isocitrate <=> Succinate + Glyoxylate (R00479, EC 4.1.3.1). Catalysed by isocitrate/methylisocitrate lyase: aceA (OF122_00195).
Step 5: Acetyl-CoA + Glyoxylate <=> (S)-Malate. (S)-Malate + CoA <=> Acetyl-CoA + H2O + Glyoxylate (R00472, EC 2.3.3.9). Catalysed by malate synthase: OF122_05730.
Step 6: (S)-Malate <=> Oxaloacetate. (S)-Malate + NAD+ <=> Oxaloacetate + NADH + H+ (R00342, EC 1.1.1.37). Catalysed by malate dehydrogenase: mdh (OF122_01225).

## Propanoyl-CoA metabolism, propanoyl-CoA => succinyl-CoA (module M00741, complete in this genome)
Step 1: Propanoyl-CoA => (S)-Methylmalonyl-CoA. ATP + Propanoyl-CoA + HCO3- <=> ADP + Orthophosphate + (S)-Methylmalonyl-CoA (R01859, EC 6.4.1.3). Catalysed by propionyl-CoA carboxylase alpha subunit: OF122_05825; propionyl-CoA carboxylase beta subunit: OF122_05820.
Step 2: (S)-Methylmalonyl-CoA => (R)-Methylmalonyl-CoA. (R)-Methylmalonyl-CoA <=> (S)-Methylmalonyl-CoA (R02765, EC 5.1.99.1). Catalysed by methylmalonyl-CoA/ethylmalonyl-CoA epimerase: mce (OF122_05835).
Step 3: (R)-Methylmalonyl-CoA <=> Succinyl-CoA (R00833, EC 5.4.99.2). Catalysed by methylmalonyl-CoA mutase: scpA (OF122_05830).

## Further reactions
  Acetyl-CoA => Acetoacetyl-CoA. 2 Acetyl-CoA <=> CoA + Acetoacetyl-CoA (R00238, EC 2.3.1.9). Catalysed by acetyl-CoA C-acetyltransferase: OF122_04185, OF122_05235, OF122_05270.
  (2S)-Ethylmalonyl-CoA <=> (2R)-Ethylmalonyl-CoA (R09979, EC 5.1.99.1). Catalysed by methylmalonyl-CoA/ethylmalonyl-CoA epimerase: mce.
  2-Phosphoglycolate => Glycolate. 2-Phosphoglycolate + H2O <=> Glycolate + Orthophosphate (R01334, EC 3.1.3.18). Catalysed by phosphoglycolate phosphatase: OF122_09480.
  Hydrogen peroxide => Oxygen. 2 Hydrogen peroxide <=> Oxygen + 2 H2O (R00009, EC 1.11.1.6). Catalysed by catalase: katA (OF122_07600).
  Glycine => L-Serine. 5,10-Methylenetetrahydrofolate + Glycine + H2O <=> Tetrahydrofolate + L-Serine (R00945, EC 2.1.2.1). Catalysed by glycine hydroxymethyltransferase: OF122_11820.
  Hydroxypyruvate => D-Glycerate. D-Glycerate + NAD+ <=> Hydroxypyruvate + NADH + H+ (R01388, EC 1.1.1.26, 1.1.1.81). Catalysed by glyoxylate reductase: OF122_07220, OF122_19500; glyoxylate/hydroxypyruvate reductase: OF122_17585.
  Hydroxypyruvate => D-Glycerate. D-Glycerate + NADP+ <=> Hydroxypyruvate + NADPH + H+ (R01392, EC 1.1.1.79, 1.1.1.81). Catalysed by glyoxylate/hydroxypyruvate reductase: OF122_17585.
  Glycine => Ammonia. Glycine + Tetrahydrofolate + NAD+ <=> 5,10-Methylenetetrahydrofolate + Ammonia + CO2 + NADH + H+ (R01221, EC 1.4.1.27). Catalysed by glycine cleavage system P protein (glycine dehydrogenase) subunit 1: gcvPA (OF122_15840); glycine cleavage system P protein (glycine dehydrogenase) subunit 2: gcvPB (OF122_15835); dihydrolipoyl dehydrogenase: lpdA (OF122_01255), lpdA (OF122_10810); glycine cleavage system T protein (aminomethyltransferase): gcvT (OF122_15850); glycine cleavage system H protein: gcvH (OF122_15845).
  Glycolate <=> Glyoxylate. Glycolate + NADP+ <=> Glyoxylate + NADPH + H+ (R00465, EC 1.1.1.79). Catalysed by glyoxylate/hydroxypyruvate reductase: OF122_17585.
  Glycolate <=> Glyoxylate. Glycolate + NAD+ <=> Glyoxylate + NADH + H+ (R00717, EC 1.1.1.26). Catalysed by glyoxylate reductase: OF122_07220, OF122_19500.
  L-Glutamate => L-Glutamine. ATP + L-Glutamate + Ammonia <=> ADP + Orthophosphate + L-Glutamine (R00253, EC 6.3.1.2). Catalysed by glutamine synthetase: glnA (OF122_10130).
  D-Glycerate => 2-Phospho-D-glycerate. D-Glycerate + ATP <=> 2-Phospho-D-glycerate + ADP (R08572, EC 2.7.1.165). Catalysed by glycerate 2-kinase: OF122_05260.
  Acetate => Acetyl-CoA. ATP + Acetate + CoA <=> AMP + Diphosphate + Acetyl-CoA (R00235, EC 6.2.1.1). Catalysed by acetyl-CoA synthetase: acs (OF122_08115), acs (OF122_09205).
  4-Hydroxy-2-oxoglutarate <=> Pyruvate + Glyoxylate (R00470, EC 4.1.3.42). Catalysed by 2-dehydro-3-deoxyphosphogluconate aldolase / (4S)-4-hydroxy-2-oxoglutarate aldolase: eda (OF122_03835).
  N-Formylderivatives => Formate. 10-Formyltetrahydrofolate + H2O <=> Formate + Tetrahydrofolate (R00944, EC 3.5.1.10). Catalysed by formyltetrahydrofolate deformylase: purU (OF122_05435).
  N-Formylderivatives => Formate. L-Formylkynurenine + H2O <=> Formate + L-Kynurenine (R01959, EC 3.5.1.9). Catalysed by arylformamidase: OF122_01460.

## Modules complete in this genome
  Glyoxylate cycle (M00012)
  Propanoyl-CoA metabolism, propanoyl-CoA => succinyl-CoA (M00741)
  Glycine cleavage system (M00621)
